CTP biosynthesis via de novo pathway in Parageobacillus caldoxylosilyticus NBRC 107762

Class: Pyrimidine metabolism. Proteins placed by automatic annotation (unreviewed entries).

Sub-pathway: UDP from UMP (UMPK route)
Step 1 of 1: UMP kinase (EC 2.7.4.22). Genes: pyrH (GCA01S_005_00480, A0A023DC64)
  UMP + ATP = UDP + ADP [RHEA:24400]

Sub-pathway: CTP from UDP
Step 2 of 2: CTP synthase (glutamine hydrolyzing) (EC 6.3.4.2). Genes: pyrG (GCA01S_004_00340, A0A023DAU0)
  UTP + L-glutamine + ATP + H2O = CTP + L-glutamate + ADP + phosphate + 2 H(+) [RHEA:26426]
  UTP + NH4(+) + ATP = CTP + ADP + phosphate + 2 H(+) [RHEA:16597]
  L-glutamine + H2O = L-glutamate + NH4(+) [RHEA:15889]
